Organism: Rhizobium sophoriradicis. Proteins placed by automatic annotation (unreviewed entries).

Sub-pathway: glutathione from L-cysteine and L-glutamate
Step 2 of 2: glutathione synthase (EC 6.3.2.3). Genes: gshB (CPT34_13315, A0A2A5KUD1)
  gamma-L-glutamyl-L-cysteine + glycine + ATP = glutathione + ADP + phosphate + H(+) [RHEA:13557]

Pathway: glutathione biosynthesis (sulfur metabolism) in Rhizobium sophoriradicis.
